One subsystem of AGORA2 Klebsiella oxytoca CHS143, a genome-scale metabolic model of Klebsiella oxytoca CHS143, version 2.01: 24 reactions and 32 genes.
Reactions are grouped by the subsystem they have in other AGORA2 strains.

1. Aminoacetone:Oxygen Oxidoreductase (Deaminating) (Flavin-Containing), EC 1.4.3.21, 1.4.3.4, 1.4.3.6
   ammonioacetone + H2O + O2 → Hydrogen peroxide + methylglyoxal + Ammonium  (cytoplasm)
   Genes: Klebsiella_oxytoca_CHS143__.RAST.CDS.2963

2. aspartate kinase, irreversible
   L-aspartate + ATP → 4-Phospho-L-aspartate + ADP  (cytoplasm)
   Genes: Klebsiella_oxytoca_CHS143__.RAST.CDS.1123 or Klebsiella_oxytoca_CHS143__.RAST.CDS.28 or Klebsiella_oxytoca_CHS143__.RAST.CDS.663

3. aspartate-semialdehyde dehydrogenase, EC 1.2.1.11
   L-Aspartate 4-semialdehyde + NADP+ + phosphate ⇌ 4-Phospho-L-aspartate + H+ + NADPH  (cytoplasm)
   Genes: Klebsiella_oxytoca_CHS143__.RAST.CDS.517 or Klebsiella_oxytoca_CHS143__.RAST.CDS.3293

4. Choline sulfate sulfohydrolase, EC 3.1.6.6
   Choline sulfate + H2O → Choline + H+ + sulfate  (cytoplasm)
   Genes: Klebsiella_oxytoca_CHS143__.RAST.CDS.196 or Klebsiella_oxytoca_CHS143__.RAST.CDS.5839

5. choline dehydrogenase, EC 1.1.1.-, 1.1.1.1
   Choline + NAD+ → betaine aldehyde + H+ + NADH  (cytoplasm)
   Genes: Klebsiella_oxytoca_CHS143__.RAST.CDS.1876

6. betaine-aldehyde dehydrogenase, EC 1.2.1.8
   betaine aldehyde + H2O + NAD+ → glycine betaine + 2 H+ + NADH  (cytoplasm)
   Genes: Klebsiella_oxytoca_CHS143__.RAST.CDS.1877

7. betaine-aldehyde dehydrogenase, EC 1.2.1.8
   betaine aldehyde + H2O + NADP+ → glycine betaine + 2 H+ + NADPH  (cytoplasm)
   Genes: Klebsiella_oxytoca_CHS143__.RAST.CDS.1877

8. homoserine dehydrogenase (NADH), EC 1.1.1.3
   L-homoserine + NAD+ ⇌ L-Aspartate 4-semialdehyde + H+ + NADH  (cytoplasm)
   Genes: Klebsiella_oxytoca_CHS143__.RAST.CDS.1123 or Klebsiella_oxytoca_CHS143__.RAST.CDS.28

9. homoserine dehydrogenase (NADPH), EC 1.1.1.3
   L-homoserine + NADP+ ⇌ L-Aspartate 4-semialdehyde + H+ + NADPH  (cytoplasm)
   Genes: Klebsiella_oxytoca_CHS143__.RAST.CDS.28 or Klebsiella_oxytoca_CHS143__.RAST.CDS.1123

10. homoserine kinase, EC 2.7.1.39
   ATP + L-homoserine → ADP + H+ + O-phosphonato-L-homoserine(2-)  (cytoplasm)
   Genes: Klebsiella_oxytoca_CHS143__.RAST.CDS.1124

11. Threonine Synthase, EC 4.2.3.1
   H2O + O-phosphonato-L-homoserine(2-) → phosphate + L-threonine  (cytoplasm)
   Genes: Klebsiella_oxytoca_CHS143__.RAST.CDS.1125

12. Threonine aldolase
   L-threonine → Acetaldehyde + Glycine  (cytoplasm)
   Genes: Klebsiella_oxytoca_CHS143__.RAST.CDS.2292

13. glycine-cleavage complex, EC 1.4.4.2
   Glycine + H+ + Lipoylprotein → S-Aminomethyldihydrolipoylprotein + CO2  (cytoplasm)
   Genes: Klebsiella_oxytoca_CHS143__.RAST.CDS.5350

14. glycine cleavage complex, EC 2.1.2.10
   S-Aminomethyldihydrolipoylprotein + 5,6,7,8-Tetrahydrofolate → Dihydrolipolprotein + 5,10-Methylenetetrahydrofolate + Ammonium  (cytoplasm)
   Genes: Klebsiella_oxytoca_CHS143__.RAST.CDS.5351 and Klebsiella_oxytoca_CHS143__.RAST.CDS.5352

15. glycine-cleavage complex, EC 1.8.1.4
   Dihydrolipolprotein + NAD+ → H+ + Lipoylprotein + NADH  (cytoplasm)
   Genes: Klebsiella_oxytoca_CHS143__.RAST.CDS.1272 or (Klebsiella_oxytoca_CHS143__.RAST.CDS.5351 and Klebsiella_oxytoca_CHS143__.RAST.CDS.5350) or (unknown gene and Klebsiella_oxytoca_CHS143__.RAST.CDS.5351 and unknown gene)

16. Glycine Hydroxymethyltransferase, Reversible, EC 2.1.2.1
   L-serine + 5,6,7,8-Tetrahydrofolate ⇌ Glycine + H2O + 5,10-Methylenetetrahydrofolate  (cytoplasm)
   Genes: Klebsiella_oxytoca_CHS143__.RAST.CDS.4629

17. glycine C-acetyltransferase irreversible
   Acetyl-CoA + Glycine → L-2-amino-3-oxobutanoic acid + CoA  (cytoplasm)
   Genes: Klebsiella_oxytoca_CHS143__.RAST.CDS.317

18. L-threonine dehydrogenase, EC 1.1.1.103
   NAD+ + L-threonine → L-2-amino-3-oxobutanoic acid + H+ + NADH  (cytoplasm)
   Genes: Klebsiella_oxytoca_CHS143__.RAST.CDS.318

19. L-Threonine Deaminase, EC 4.3.1.19
   L-threonine → 2-Oxobutanoate + Ammonium  (cytoplasm)
   Genes: Klebsiella_oxytoca_CHS143__.RAST.CDS.5779

20. 3-Phospho-D-glycerateNAD+ 2-oxidoreductase, EC 1.1.1.95
   3-Phospho-D-glycerate + NAD+ ⇌ 3-phosphonatooxypyruvate(3-) + H+ + NADH  (cytoplasm)
   Genes: Klebsiella_oxytoca_CHS143__.RAST.CDS.451 or Klebsiella_oxytoca_CHS143__.RAST.CDS.3339 or Klebsiella_oxytoca_CHS143__.RAST.CDS.1931 or Klebsiella_oxytoca_CHS143__.RAST.CDS.5360 or Klebsiella_oxytoca_CHS143__.RAST.CDS.1930 or Klebsiella_oxytoca_CHS143__.RAST.CDS.4805

21. Phosphoserine Transaminase, EC 2.6.1.52
   3-phosphonatooxypyruvate(3-) + L-glutamate → 2-Oxoglutarate + O-Phospho-L-serine  (cytoplasm)
   Genes: Klebsiella_oxytoca_CHS143__.RAST.CDS.2334

22. Phosphoserine Phosphatase (L-Serine), EC 3.1.3.3
   H2O + O-Phospho-L-serine → phosphate + L-serine  (cytoplasm)
   Genes: Klebsiella_oxytoca_CHS143__.RAST.CDS.1476 or Klebsiella_oxytoca_CHS143__.RAST.CDS.1108

23. serine-pyruvate aminotransferase, EC 2.6.1.51
   Pyruvate + L-serine ⇌ L-alanine + 3-hydroxypyruvate  (cytoplasm)
   Genes: Klebsiella_oxytoca_CHS143__.RAST.CDS.2474 and Klebsiella_oxytoca_CHS143__.RAST.CDS.2474

24. d_Serine deaminase, EC 4.3.1.18
   D-serine → Ammonium + Pyruvate  (cytoplasm)
   Genes: Klebsiella_oxytoca_CHS143__.RAST.CDS.200

Genes: Klebsiella_oxytoca_CHS143__.RAST.CDS.2963, Klebsiella_oxytoca_CHS143__.RAST.CDS.517, Klebsiella_oxytoca_CHS143__.RAST.CDS.3293, Klebsiella_oxytoca_CHS143__.RAST.CDS.1123, Klebsiella_oxytoca_CHS143__.RAST.CDS.28, Klebsiella_oxytoca_CHS143__.RAST.CDS.663, Klebsiella_oxytoca_CHS143__.RAST.CDS.1877, Klebsiella_oxytoca_CHS143__.RAST.CDS.1876, Klebsiella_oxytoca_CHS143__.RAST.CDS.196, Klebsiella_oxytoca_CHS143__.RAST.CDS.5839, Klebsiella_oxytoca_CHS143__.RAST.CDS.5350, Klebsiella_oxytoca_CHS143__.RAST.CDS.5351, Klebsiella_oxytoca_CHS143__.RAST.CDS.5352, Klebsiella_oxytoca_CHS143__.RAST.CDS.1272, Klebsiella_oxytoca_CHS143__.RAST.CDS.4629, Klebsiella_oxytoca_CHS143__.RAST.CDS.317, Klebsiella_oxytoca_CHS143__.RAST.CDS.1124, Klebsiella_oxytoca_CHS143__.RAST.CDS.451, Klebsiella_oxytoca_CHS143__.RAST.CDS.3339, Klebsiella_oxytoca_CHS143__.RAST.CDS.1931, Klebsiella_oxytoca_CHS143__.RAST.CDS.5360, Klebsiella_oxytoca_CHS143__.RAST.CDS.1930, Klebsiella_oxytoca_CHS143__.RAST.CDS.4805, Klebsiella_oxytoca_CHS143__.RAST.CDS.2334, Klebsiella_oxytoca_CHS143__.RAST.CDS.1476, Klebsiella_oxytoca_CHS143__.RAST.CDS.1108, Klebsiella_oxytoca_CHS143__.RAST.CDS.200, Klebsiella_oxytoca_CHS143__.RAST.CDS.2474, Klebsiella_oxytoca_CHS143__.RAST.CDS.2292, Klebsiella_oxytoca_CHS143__.RAST.CDS.318, Klebsiella_oxytoca_CHS143__.RAST.CDS.5779, Klebsiella_oxytoca_CHS143__.RAST.CDS.1125

Subsystem: Glycine, serine, alanine, and threonine metabolism